Carbohydrate-active enzymes of one genome, by CAZy family (locus or protein name [GenBank protein]).
Glycoside Hydrolases (GH) in 16 proteins; GlycosylTransferases (GT) in 28 proteins; Carbohydrate Esterases (CE) in 2 proteins; Carbohydrate-Binding Modules (CBM) in 4 proteins

GH3 (1): KI609_07075 (NagZ) [UCV00520.1]
GH15 (1): KI609_03045 [UCU99787.1]
GH23 (3): KI609_18260 [UCV01561.1]; KI609_03115 [UCU99801.1]; KI609_08715 [UCV00805.1]
GH23+CBM50 (1): KI609_14340 [UCU97751.1]
GH24 (1): KI609_10755 [UCV01150.1]
GH73 (1): KI609_20095 (FlgJ) [UCU98755.1]
GH102 (1): KI609_22155 [UCU99125.1]
GH103 (2): KI609_11380 [UCV01437.1]; KI609_16185 (MltB) [UCU98062.1]
GH104 (1): KI609_05850 [UCV00307.1]
GH186 (1): KI609_04430 [UCV00041.1]
GHnc (1): KI609_11255 (MltG) [UCV01239.1]
GT2 (6): KI609_01445 [UCU99507.1]; KI609_04425 (MdoH) [UCV00040.1]; KI609_21530 [UCU99015.1]; KI609_03420 [UCU99858.1]; KI609_18470 [UCU98472.1]; KI609_19575 [UCU98662.1]
GT2+GTnc (1): KI609_03415 [UCU99857.1]
GT4 (3): KI609_08900 [UCV00838.1]; KI609_01435 [UCV01284.1]; KI609_19030 [UCU98568.1]
GT19 (1): KI609_08820 (LpxB) [UCV00823.1]
GT20 (1): KI609_03040 (OtsA) [UCU99786.1]
GT28 (1): KI609_03910 (MurG) [UCU99945.1]
GT30 (1): KI609_12365 [UCU97404.1]
GT41+GT2+GT4 (1): KI609_19035 [UCU98569.1]
GT51 (4): KI609_06755 (PbpC) [UCV00461.1]; KI609_04245 (MtgA) [UCV00006.1]; KI609_11620 [UCU97271.1]; KI609_18655 [UCU98506.1]
GT84+GH189+GH94 (1): KI609_11105 [UCV01430.1]
GT104 (1): KI609_14610 (EarP) [UCV01502.1]
GT119 (2): KI609_03905 (FtsW) [UCU99944.1]; KI609_04305 (RodA) [UCV00018.1]
GT121 (1): KI609_01440 [UCU99506.1]
GTnc (1): KI609_07295 (PseG) [UCV00553.1]
CE4 (1): KI609_17660 (PuuE) [UCU98324.1]
CE11 (1): KI609_03945 [UCU99952.1]
CBM50 (3): KI609_22300 [UCU99154.1]; KI609_08400 [UCV00755.1]; KI609_05970 [UCV01345.1]

Name of this entry: Acidovorax radicis 79.